Organism: Mucilaginibacter pineti. Proteins placed by automatic annotation (unreviewed entries).

Sub-pathway: sirohydrochlorin from precorrin-2
Step 1 of 1: precorrin-2 dehydrogenase (EC 1.3.1.76). Genes: SAMN05216464_101320 (A0A1G6TJN9)
  precorrin-2 + NAD(+) = sirohydrochlorin + NADH + 2 H(+) [RHEA:15613]

Pathway: siroheme biosynthesis (porphyrin-containing compound metabolism) in Mucilaginibacter pineti.
